L-rhamnose metabolism in Kaistia soli DSM 19436

Class: Carbohydrate metabolism. Proteins placed by automatic annotation (unreviewed entries).

Member: L-rhamnose mutarotase (EC 5.1.3.32). Genes: rhaM (SAMN02745157_1392, A0A1M4Y0W5)
  alpha-L-rhamnose = beta-L-rhamnose [RHEA:25584]
